A KEGG organism pathway
Organism: Luteolibacter ambystomatis (Prokaryotes > Bacteria > Verrucomicrobiota > Luteolibacter)
Genes are placed on KEGG's reference pathway by orthology. The organism may not use every step.

Reactions
* Geranylgeranyl diphosphate => Prephytoene diphosphate. 2 Geranylgeranyl diphosphate <=> Diphosphate + Prephytoene diphosphate (R02065, EC 2.5.1.32). Catalysed by 15-cis-phytoene synthase: KBB96_16090.
* Prephytoene diphosphate => 15-cis-Phytoene. Prephytoene diphosphate <=> Diphosphate + 15-cis-Phytoene (R04218, EC 2.5.1.32). Catalysed by 15-cis-phytoene synthase: KBB96_16090.
* Prephytoene diphosphate => 15-cis-Phytoene. Prephytoene diphosphate <=> all-trans-Phytoene + Diphosphate (R07270, EC 2.5.1.32). Catalysed by 15-cis-phytoene synthase: KBB96_16090.

This pathway is Carotenoid biosynthesis - Luteolibacter ambystomatis.
KEGG pathway lamb00906
Class: Metabolism > Metabolism of terpenoids and polyketides
